L-valine biosynthesis in Rhodobacter maris

Class: Amino-acid biosynthesis. Proteins placed by automatic annotation (unreviewed entries).

Sub-pathway: L-valine from pyruvate
Step 1 of 4: acetolactate synthase (EC 2.2.1.6). Genes: SAMN05877831_10344 (A0A285S4G8), SAMN05877831_10345 (A0A285S4H6)
  2 pyruvate + H(+) = (2S)-2-acetolactate + CO2 [RHEA:25249]
Step 2 of 4: ketol-acid reductoisomerase (NADP(+)) (EC 1.1.1.86); ketol-acid reductoisomerase [NAD(P)(+)] (EC 1.1.1.383). Genes: ilvC (SAMN05877831_10452, A0A285SB72)
  (2R)-2,3-dihydroxy-3-methylbutanoate + NADP(+) = (2S)-2-acetolactate + NADPH + H(+) [RHEA:22068]
  (2R,3R)-2,3-dihydroxy-3-methylpentanoate + NADP(+) = (S)-2-ethyl-2-hydroxy-3-oxobutanoate + NADPH + H(+) [RHEA:13493]
Step 3 of 4: dihydroxy-acid dehydratase (EC 4.2.1.9). Genes: ilvD (SAMN05877831_103116, A0A285S4Z1)
  (2R,3R)-2,3-dihydroxy-3-methylpentanoate = (S)-3-methyl-2-oxopentanoate + H2O [RHEA:27694]
  (2R)-2,3-dihydroxy-3-methylbutanoate = 3-methyl-2-oxobutanoate + H2O [RHEA:24809]
Step 4 of 4: branched-chain-amino-acid transaminase (EC 2.6.1.42). Genes: ilvE (SAMN05877831_11721, A0A285TAU4)
  L-valine + 2-oxoglutarate = 3-methyl-2-oxobutanoate + L-glutamate [RHEA:24813]
  L-isoleucine + 2-oxoglutarate = (S)-3-methyl-2-oxopentanoate + L-glutamate [RHEA:24801]
  L-leucine + 2-oxoglutarate = 4-methyl-2-oxopentanoate + L-glutamate [RHEA:18321]
